NAD(+) biosynthesis in Methanosarcina spelaei

Class: Cofactor biosynthesis. Proteins placed by automatic annotation (unreviewed entries).

Sub-pathway: NAD(+) from deamido-NAD(+) (ammonia route)
Step 1 of 1: NAD(+) synthase (EC 6.3.1.5). Genes: ASJ81_20535 (A0A2A2HSR3), ASJ81_06740 (A0A2A2HSX8), nadE (ASJ81_03455, A0A2A2HW79)
  deamido-NAD(+) + NH4(+) + ATP = AMP + diphosphate + NAD(+) + H(+) [RHEA:21188]

Sub-pathway: NAD(+) from nicotinamide D-ribonucleotide
Step 1 of 1: nicotinamide-nucleotide adenylyltransferase (EC 2.7.7.1). Genes: ASJ81_06680 (A0A2A2HSL8)
  beta-nicotinamide D-ribonucleotide + ATP + H(+) = diphosphate + NAD(+) [RHEA:21360]

Sub-pathway: iminoaspartate from L-aspartate (dehydrogenase route)
Step 1 of 1: aspartate dehydrogenase (EC 1.4.1.21). Genes: nadX (ASJ81_13145, A0A2A2HMD7)
  L-aspartate + NAD(+) + H2O = oxaloacetate + NH4(+) + NADH + H(+) [RHEA:11788]
  L-aspartate + NADP(+) + H2O = oxaloacetate + NH4(+) + NADPH + H(+) [RHEA:11784]

Sub-pathway: nicotinate D-ribonucleotide from nicotinate
Step 1 of 1: nicotinate phosphoribosyltransferase (EC 6.3.4.21). Genes: pncB (ASJ81_07245, A0A2A2HSF5)
  5-phospho-alpha-D-ribose 1-diphosphate + nicotinate + ATP + H2O = nicotinate beta-D-ribonucleotide + ADP + phosphate + diphosphate [RHEA:36163]

Sub-pathway: quinolinate from iminoaspartate
Step 1 of 1: quinolinate synthase (EC 2.5.1.72). Genes: nadA (ASJ81_13135, A0A2A2HM66)
  iminosuccinate + dihydroxyacetone phosphate = quinolinate + phosphate + 2 H2O + H(+) [RHEA:25888]

Sub-pathway: nicotinate D-ribonucleotide from quinolinate
Step 1 of 1: nicotinate-nucleotide diphosphorylase (carboxylating) (EC 2.4.2.19). Genes: ASJ81_13150 (A0A2A2HLZ0), ASJ81_02010 (A0A2A2HPR9)
  nicotinate beta-D-ribonucleotide + CO2 + diphosphate = quinolinate + 5-phospho-alpha-D-ribose 1-diphosphate + 2 H(+) [RHEA:12733]
